A KEGG organism pathway
Organism: Citrobacter koseri (Prokaryotes > Bacteria > Enterobacteria > Citrobacter)
The steps and any description are KEGG's general ones. This genome's genes are matched to them by orthology.

Reaction sequence 1:
1) Sedoheptulose 7-phosphate <=> D-glycero-beta-D-manno-Heptose 7-phosphate (R05645, EC 5.3.1.28). Catalysed by D-sedoheptulose 7-phosphate isomerase: CKO_02963.
2) D-glycero-beta-D-manno-Heptose 7-phosphate => D-glycero-beta-D-manno-Heptose 1,7-bisphosphate. ATP + D-glycero-beta-D-manno-Heptose 7-phosphate <=> ADP + D-glycero-beta-D-manno-Heptose 1,7-bisphosphate (R05646, EC 2.7.1.167). Catalysed by D-beta-D-heptose 7-phosphate kinase / D-beta-D-heptose 1-phosphate adenosyltransferase: CKO_04438.
3) D-glycero-beta-D-manno-Heptose 1,7-bisphosphate => D-glycero-beta-D-manno-Heptose 1-phosphate. D-glycero-beta-D-manno-Heptose 1,7-bisphosphate + H2O <=> D-glycero-beta-D-manno-Heptose 1-phosphate + Orthophosphate (R05647, EC 3.1.3.82). Catalysed by D-glycero-D-manno-heptose 1,7-bisphosphate phosphatase: CKO_03165.
4) D-glycero-beta-D-manno-Heptose 1-phosphate => ADP-D-glycero-beta-D-manno-heptose. ATP + D-glycero-beta-D-manno-Heptose 1-phosphate <=> Diphosphate + ADP-D-glycero-beta-D-manno-heptose (R05644, EC 2.7.7.70). Catalysed by D-beta-D-heptose 7-phosphate kinase / D-beta-D-heptose 1-phosphate adenosyltransferase: CKO_04438.
5) ADP-D-glycero-beta-D-manno-heptose <=> ADP-L-glycero-beta-D-manno-heptose (R05176, EC 5.1.3.20). Catalysed by ADP-L-glycero-D-manno-heptose 6-epimerase: CKO_05078.

Reaction sequence 2:
1) D-Ribulose 5-phosphate <=> D-Arabinose 5-phosphate. D-Arabinose 5-phosphate <=> D-Ribulose 5-phosphate (R01530, EC 5.3.1.13). Catalysed by arabinose-5-phosphate isomerase: CKO_04600.
2) D-Arabinose 5-phosphate => 3-Deoxy-D-manno-octulosonate 8-phosphate. 3-Deoxy-D-manno-octulosonate 8-phosphate + Orthophosphate <=> Phosphoenolpyruvate + D-Arabinose 5-phosphate + H2O (R03254, EC 2.5.1.55). Catalysed by 2-dehydro-3-deoxyphosphooctonate aldolase (KDO 8-P synthase): CKO_01279.
3) 3-Deoxy-D-manno-octulosonate 8-phosphate => 3-Deoxy-D-manno-octulosonate. 3-Deoxy-D-manno-octulosonate 8-phosphate + H2O <=> 3-Deoxy-D-manno-octulosonate + Orthophosphate (R03350, EC 3.1.3.45). Catalysed by 3-deoxy-D-manno-octulosonate 8-phosphate phosphatase (KDO 8-P phosphatase): CKO_04601.
4) 3-Deoxy-D-manno-octulosonate => CMP-3-deoxy-D-manno-octulosonate. CTP + 3-Deoxy-D-manno-octulosonate <=> Diphosphate + CMP-3-deoxy-D-manno-octulosonate (R03351, EC 2.7.7.38). Catalysed by 3-deoxy-manno-octulosonate cytidylyltransferase (CMP-KDO synthetase): CKO_02152.

Reaction sequence 3:
1) D-Glucose 1-phosphate => dTDP-glucose. dTTP + D-Glucose 1-phosphate <=> Diphosphate + dTDP-glucose (R02328, EC 2.7.7.24). Catalysed by glucose-1-phosphate thymidylyltransferase: CKO_00130.
2) dTDP-glucose => dTDP-4-oxo-6-deoxy-D-glucose. dTDP-glucose <=> dTDP-4-oxo-6-deoxy-D-glucose + H2O (R06513, EC 4.2.1.46). Catalysed by dTDP-glucose 4,6-dehydratase: CKO_00129.
3) dTDP-4-oxo-6-deoxy-D-glucose => dTDP-4-amino-4,6-dideoxy-D-galactose. dTDP-4-amino-4,6-dideoxy-D-galactose + 2-Oxoglutarate <=> dTDP-4-oxo-6-deoxy-D-glucose + L-Glutamate (R04438, EC 2.6.1.59). Catalysed by dTDP-4-amino-4,6-dideoxygalactose transaminase: CKO_00132.
4) dTDP-4-amino-4,6-dideoxy-D-galactose => dTDP-4-acetamido-4,6-dideoxy-alpha-D-galactose. Acetyl-CoA + dTDP-4-amino-4,6-dideoxy-D-galactose <=> CoA + dTDP-4-acetamido-4,6-dideoxy-alpha-D-galactose (R10142, EC 2.3.1.210). Catalysed by dTDP-4-amino-4,6-dideoxy-D-galactose acyltransferase: CKO_00131.

Reaction sequence 4:
1) GDP-mannose => GDP-4-dehydro-6-deoxy-D-mannose. GDP-mannose <=> GDP-4-dehydro-6-deoxy-D-mannose + H2O (R00888, EC 4.2.1.47). Catalysed by GDPmannose 4,6-dehydratase: CKO_00732.
2) GDP-4-dehydro-6-deoxy-D-mannose => GDP-L-fucose. GDP-L-fucose + NADP+ <=> GDP-4-dehydro-6-deoxy-D-mannose + NADPH + H+ (R05692, EC 1.1.1.271). Catalysed by GDP-L-fucose synthase: CKO_00733.

Reaction sequence 5:
1) UDP-N-acetyl-alpha-D-glucosamine <=> UDP-N-acetyl-D-mannosamine (R00420, EC 5.1.3.14). Catalysed by UDP-N-acetylglucosamine 2-epimerase (non-hydrolysing): CKO_00127.
2) UDP-N-acetyl-D-mannosamine => UDP-N-acetyl-D-mannosaminouronate. UDP-N-acetyl-D-mannosamine + 2 NAD+ + H2O <=> UDP-N-acetyl-D-mannosaminouronate + 2 NADH + 2 H+ (R03317, EC 1.1.1.336). Catalysed by UDP-N-acetyl-D-mannosaminuronic acid dehydrogenase: CKO_00128.

Reaction sequence 6 (genes listed for only part of it):
1) Sedoheptulose 7-phosphate <=> D-glycero-alpha-D-manno-Heptose 7-phosphate (R09769, EC 5.3.1.28). Catalysed by D-sedoheptulose 7-phosphate isomerase: CKO_02963.
2) D-glycero-alpha-D-manno-Heptose 7-phosphate => D-glycero-alpha-D-manno-Heptose 1,7-bisphosphate. Reaction R09770. No gene is listed for this step.
3) D-glycero-alpha-D-manno-Heptose 1,7-bisphosphate => D-glycero-alpha-D-manno-Heptose 1-phosphate. D-glycero-alpha-D-manno-Heptose 1,7-bisphosphate + H2O <=> D-glycero-alpha-D-manno-Heptose 1-phosphate + Orthophosphate (R09771, EC 3.1.3.83). Catalysed by D-glycero-D-manno-heptose 1,7-bisphosphate phosphatase: CKO_03165.
4) D-glycero-alpha-D-manno-Heptose 1-phosphate => GDP-D-glycero-alpha-D-manno-heptose. Reaction R09772. No gene is listed for this step.

Further reactions:
* UDP-glucose => UDP-glucuronate. UDP-glucose + H2O + 2 NAD+ <=> UDP-glucuronate + 2 NADH + 2 H+ (R00286, EC 1.1.1.22). Catalysed by UDPglucose 6-dehydrogenase: CKO_00757.
* N-Acetyl-D-mannosamine => N-Acetyl-D-mannosamine 6-phosphate. ATP + N-Acetyl-D-mannosamine <=> ADP + N-Acetyl-D-mannosamine 6-phosphate (R02705, EC 2.7.1.60). Catalysed by N-acylmannosamine kinase: CKO_04625.
* D-Mannose 1-phosphate <=> GDP-mannose. GTP + D-Mannose 1-phosphate <=> Diphosphate + GDP-mannose (R00885, EC 2.7.7.13). Catalysed by mannose-1-phosphate guanylyltransferase: CKO_00736.
* N-Acetylneuraminate => N-Acetyl-D-mannosamine. N-Acetylneuraminate <=> N-Acetyl-D-mannosamine + Pyruvate (R01811, EC 4.1.3.3). Catalysed by N-acetylneuraminate lyase: CKO_04629.
* D-Glucose 1-phosphate <=> UDP-glucose. UTP + D-Glucose 1-phosphate <=> Diphosphate + UDP-glucose (R00289, EC 2.7.7.9). Catalysed by UTP--glucose-1-phosphate uridylyltransferase: CKO_00745, CKO_01314.
* N-Acetyl-alpha-D-glucosamine 1-phosphate => UDP-N-acetyl-alpha-D-glucosamine. UTP + N-Acetyl-alpha-D-glucosamine 1-phosphate <=> Diphosphate + UDP-N-acetyl-alpha-D-glucosamine (R00416, EC 2.7.7.23). Catalysed by bifunctional UDP-N-acetylglucosamine pyrophosphorylase / glucosamine-1-phosphate N-acetyltransferase: CKO_00067.

Name of this pathway: O-Antigen nucleotide sugar biosynthesis - Citrobacter koseri
KEGG pathway cko00541
Class: Metabolism > Glycan biosynthesis and metabolism

Modules complete in this genome:
* CMP-KDO biosynthesis, ribulose-5P => CMP-KDO (M00063)
* ADP-LDmanHep biosynthesis, sedoheptulose-7P => ADP-LDmanHep (M00064)
* GDP-L-Fuc biosynthesis, GDP-Man => GDP-L-Fuc (M01016)
* UDP-ManNAcA biosynthesis, UDP-GlcNAc => UDP-ManNAcA (M01014)
* dTDP-D-Fuc4NAc biosynthesis, Glc-1P => dTDP-D-Fuc4NAc (M01025)
